7-cyano-7-deazaguanine biosynthesis in Planotetraspora kaengkrachanensis

Class: Purine metabolism. Proteins placed by automatic annotation (unreviewed entries).

Member: 6-carboxytetrahydropterin synthase (EC 4.1.2.50). Genes: ptpS (Pka01_10200, A0A8J3LWQ6)
  7,8-dihydroneopterin 3'-triphosphate + H2O = 6-carboxy-5,6,7,8-tetrahydropterin + triphosphate + acetaldehyde + 2 H(+) [RHEA:27966]
